Breast cancer - Neophocaena asiaeorientalis asiaeorientalis (Yangtze finless porpoise)
KEGG pathway nasi05224
Organism: Neophocaena asiaeorientalis asiaeorientalis (Yangtze finless porpoise) (Eukaryotes > Animals > Mammals > Artiodactyla)
Derived from the reference map by orthology, which does not show that the pathway is active here.
Class: Human Diseases > Cancer: specific types

Interactions and regulation (reference wiring, genes placed by orthology)
  Key: -> activation, -| inhibition, => induced expression, =| repressed expression, --- binding, -+- dissociation, ..> indirect effect, -/- lost interaction, ... state change.
  Estradiol-17beta --- the complex of NCOA1/NCOA3 + FOS/JUN/SP1 + ESR1/ESR2
  ESR1/ESR2 => CCND1; MYC
  Estradiol-17beta --- ESR1/ESR2
  Progesterone --- PGR
  Estradiol-17beta --- the complex of NCOA1/NCOA3 + ESR1/ESR2
  Progesterone --- the complex of PGR + NCOA1/NCOA3
  FGF1 group (FGF1, FGF2, FGF6, FGF8, FGF22, FGF10, FGF17, FGF7, FGF4, FGF18, FGF5, FGF9, FGF20, FGF19, FGF21, FGF23) -> FGFR1
  FGFR1 -> SHC1 group (SHC1, SHC2, SHC3, SHC4); PIK3CD group (PIK3CD, PIK3CB, PIK3CA, PIK3R3, PIK3R1, PIK3R2)
  SHC1 group -> GRB2
  GRB2 -> SOS2/SOS1
  SOS2/SOS1 -> HRAS/KRAS/NRAS
  HRAS/KRAS/NRAS -> ARAF/BRAF/RAF1
  ARAF/BRAF/RAF1 -> MAP2K1/MAP2K2 (phosphorylation)
  MAP2K1/MAP2K2 -> MAPK3/MAPK1 (phosphorylation)
  PIK3CD group -> Phosphatidylinositol-3,4,5-trisphosphate
  Phosphatidylinositol-3,4,5-trisphosphate -> AKT3/AKT1/AKT2
  AKT3/AKT1/AKT2 -> MTOR (indirect effect)
  MTOR -> RPS6KB2/RPS6KB1
  ERBB2 -> SHC1 group; PIK3CD group
  PTEN -| Phosphatidylinositol-3,4,5-trisphosphate (dephosphorylation)
  PGR => WNT1/WNT4; TNFSF11
  IGF1 -> IGF1R
  IGF1R -> SHC1 group; PIK3CD group
  EGF -> EGFR
  EGFR -> SHC1 group; PIK3CD group
  TP53 -/- CDKN1A; GADD45G/GADD45A/GADD45B; BAX; BAK1; DDB2; POLK
  the complex of CDK4/CDK6 + CCND1 phosphorylates RB1
  RB1 -+- E2F1/E2F2/E2F3
  JAG1/JAG2 -> NOTCH1 group (NOTCH1, NOTCH2, NOTCH3, NOTCH4)
  NOTCH1 group => ERBB2; HES1/HES5; HEY1/HEYL/HEY2; FLT4
  HES1/HES5 => CCND1; CDKN1A; MYC; NFKB2; ERBB2
  HEY1/HEYL/HEY2 => CCND1; CDKN1A; MYC; NFKB2; ERBB2
  KIT -> SHC1 group; PIK3CD group
  DLL4/DLL1/DLL3 -> NOTCH1 group
  WNT2 group (WNT2, WNT2B, WNT3, WNT3A, WNT4, WNT5B, WNT5A, WNT6, WNT7B, WNT7A, WNT8B, WNT8A, WNT9B, WNT9A, WNT10B, WNT10A, WNT11, WNT16, WNT1) -> the complex of LRP6/LRP5 + FZD7 group (FZD7, FZD1, FZD2, FZD3, FZD4, FZD5, FZD6, FZD9, FZD10, 112413704 [FZD5_8])
  FZD7 group -> DVL2/DVL1/DVL3
  DVL2/DVL1/DVL3 -| GSK3B
  GSK3B -| CTNNB1 (phosphorylation)
  GSK3B --- AXIN1/AXIN2
  AXIN1/AXIN2 --- APC2/APC
  CTNNB1 --- CSNK1A1
  CTNNB1 -> TCF7 group (TCF7, TCF7L1, TCF7L2, LEF1)
  TCF7 group => MYC; CCND1
  FRAT1 --- DVL2/DVL1/DVL3

Genes
  WNT2 (112408222): protein Wnt-2 [K00182]
  WNT2B (112413029): protein Wnt-2b isoform X1 [K00182]
  WNT3 (112410477): proto-oncogene Wnt-3 [K00312]
  WNT3A (112413363): protein Wnt-3a [K00312]
  WNT4 (112414265): protein Wnt-4 isoform X1 [K00408]
  WNT5B (112391774): protein Wnt-5b [K00444]
  WNT5A (112400593): protein Wnt-5a isoform X1 [K00444]
  WNT6 (112411853): protein Wnt-6 [K00445]
  WNT7B (112394578): protein Wnt-7b isoform X1 [K00572]
  WNT7A (112411995): protein Wnt-7a [K00572]
  WNT8B (112392982): protein Wnt-8b [K00714]
  WNT8A (112404476): protein Wnt-8a [K00714]
  PIK3CD (112402798): phosphatidylinositol 4,5-bisphosphate 3-kinase catalytic subunit delta isoform isoform X1 [K00922; EC 2.7.1.153]
  PIK3CB (112403325): phosphatidylinositol 4,5-bisphosphate 3-kinase catalytic subunit beta isoform [K00922; EC 2.7.1.153]
  PIK3CA (112406349): LOW QUALITY PROTEIN: phosphatidylinositol 4,5-bisphosphate 3-kinase catalytic subunit alpha isoform [K00922; EC 2.7.1.153]
  WNT9B (112410284): protein Wnt-9b [K01064]
  WNT9A (112413204): protein Wnt-9a [K01064]
  PTEN (112399575): phosphatidylinositol 3,4,5-trisphosphate 3-phosphatase and dual-specificity protein phosphatase PTEN [K01110; EC 3.1.3.16, 3.1.3.48, 3.1.3.67]
  WNT10B (112394239): protein Wnt-10b [K01357]
  WNT10A (112411902): protein Wnt-10a [K01357]
  WNT11 (112408006): protein Wnt-11 isoform X1 [K01384]
  WNT16 (112408236): protein Wnt-16 [K01558]
  APC2 (112396302): adenomatous polyposis coli protein 2 [K02085]
  APC (112398645): adenomatous polyposis coli protein isoform X1 [K02085]
  CDK4 (112394295): cyclin-dependent kinase 4 isoform X1 [K02089; EC 2.7.11.22]
  CDK6 (112414528): cyclin-dependent kinase 6 [K02091; EC 2.7.11.22]
  CTNNB1 (112405503): catenin beta-1 [K02105]
  AXIN1 (112409352): axin-1 isoform X1 [K02157]
  BAX (112415661): apoptosis regulator BAX [K02159]
  FZD2 (112410297): frizzled-2 [K02235]
  FZD3 (112414984): frizzled-3 [K02329]
  DVL2 (112390405): segment polarity protein dishevelled homolog DVL-2 isoform X1 [K02353]
  DVL1 (112409865): segment polarity protein dishevelled homolog DVL-1 [K02353]
  DVL3 (112415175): segment polarity protein dishevelled homolog DVL-3 isoform X1 [K02353]
  FZD4 (112412116): frizzled-4 [K02354]
  FZD5 (112395239): frizzled-5 [K02375]
  112413704: LOW QUALITY PROTEIN: frizzled-8-like [K02375]
  FZD6 (112399709): frizzled-6 [K02376]
  FZD7 (112407859): frizzled-7 [K02432]
  FZD1 (112413270): frizzled-1 [K02432]
  NOTCH1 (112411370): Notch 1 [K02599]
  TCF7 (112399678): transcription factor 7 isoform X1 [K02620]
  PIK3R3 (112400438): phosphatidylinositol 3-kinase regulatory subunit gamma [K02649]
  PIK3R1 (112404930): phosphatidylinositol 3-kinase regulatory subunit alpha isoform X1 [K02649]
  PIK3R2 (112414874): phosphatidylinositol 3-kinase regulatory subunit beta [K02649]
  HRAS (112402519): GTPase HRas isoform X1 [K02833]
  FZD9 (112401141): frizzled-9 [K02842]
  FZD10 (112408809): frizzled-10 [K02842]
  LRP6 (112391705): low-density lipoprotein receptor-related protein 6 isoform X1 [K03068]
  LRP5 (112402333): low-density lipoprotein receptor-related protein 5 isoform X1 [K03068]
  FRAT1 (112392971): LOW QUALITY PROTEIN: proto-oncogene FRAT1-like [K03069]
  GSK3B (112415982): glycogen synthase kinase-3 beta isoform X1 [K03083; EC 2.7.11.26]
  SOS2 (112391586): son of sevenless homolog 2 isoform X1 [K03099]
  SOS1 (112405189): son of sevenless homolog 1 isoform X1 [K03099]
  WNT1 (112394416): proto-oncogene Wnt-1 [K03209]
  POLK (112391413): DNA polymerase kappa [K03511; EC 2.7.7.7]
  EGF (112397683): pro-epidermal growth factor isoform X1 [K04357]
  FGF6 (112391905): fibroblast growth factor 6 [K04358]
  FGF8 (112393035): fibroblast growth factor 8 isoform X1 [K04358]
  FGF22 (112396316): LOW QUALITY PROTEIN: fibroblast growth factor 22 [K04358]
  FGF10 (112396572): fibroblast growth factor 10 [K04358]
  FGF17 (112401472): fibroblast growth factor 17 [K04358]
  FGF7 (112402142): fibroblast growth factor 7 [K04358]
  FGF4 (112402396): fibroblast growth factor 4 [K04358]
  FGF18 (112405089): fibroblast growth factor 18 [K04358]
  FGF5 (112405643): fibroblast growth factor 5 [K04358]
  FGF9 (112405664): fibroblast growth factor 9 isoform X1 [K04358]
  FGF20 (112409712): fibroblast growth factor 20 [K04358]
  EGFR (112412693): epidermal growth factor receptor isoform X1 [K04361; EC 2.7.10.1]
  FGFR1 (112413123): fibroblast growth factor receptor 1 [K04362; EC 2.7.10.1]
  GRB2 (112410317): growth factor receptor-bound protein 2 [K04364]
  BRAF (112398096): serine/threonine-protein kinase B-raf isoform X1 [K04365; EC 2.7.11.1]
  RAF1 (112407243): RAF proto-oncogene serine/threonine-protein kinase isoform X1 [K04366; EC 2.7.11.1]
  MAP2K1 (112393112): dual specificity mitogen-activated protein kinase kinase 1 [K04368; EC 2.7.12.2]
  MAP2K2 (112400165): dual specificity mitogen-activated protein kinase kinase 2 [K04369; EC 2.7.12.2]
  MAPK3 (112399342): mitogen-activated protein kinase 3 [K04371; EC 2.7.11.24]
  MAPK1 (112412232): mitogen-activated protein kinase 1 [K04371; EC 2.7.11.24]
  MYC (112397143): myc proto-oncogene protein isoform X1 [K04377]
  FOS (112394907): proto-oncogene c-Fos [K04379]
  AXIN2 (112410145): axin-2 [K04385]
  GADD45G (112390848): growth arrest and DNA damage-inducible protein GADD45 gamma [K04402]
  GADD45A (112392793): growth arrest and DNA damage-inducible protein GADD45 alpha [K04402]
  GADD45B (112396403): growth arrest and DNA damage-inducible protein GADD45 beta [K04402]
  JUN (112407080): LOW QUALITY PROTEIN: transcription factor AP-1 [K04448]
  TP53 (112401891): cellular tumor antigen p53 [K04451]
  AKT3 (112405757): RAC-gamma serine/threonine-protein kinase isoform X1 [K04456; EC 2.7.11.1]
  AKT1 (112408453): RAC-alpha serine/threonine-protein kinase [K04456; EC 2.7.11.1]
  AKT2 (112415459): RAC-beta serine/threonine-protein kinase [K04456; EC 2.7.11.1]
  NFKB2 (112393049): nuclear factor NF-kappa-B p100 subunit isoform X1 [K04469]
  TCF7L1 (112399043): transcription factor 7-like 1 isoform X1 [K04490]
  TCF7L2 (112406953): transcription factor 7-like 2 isoform X1 [K04491]
  LEF1 (112397669): lymphoid enhancer-binding factor 1 isoform X1 [K04492]
  CCND1 (112402178): G1/S-specific cyclin-D1 [K04503]
  SP1 (112394040): transcription factor Sp1 [K04684]
  RPS6KB2 (112402503): ribosomal protein S6 kinase beta-2 [K04688; EC 2.7.11.1]
  RPS6KB1 (112408022): ribosomal protein S6 kinase beta-1 isoform X1 [K04688; EC 2.7.11.1]
  ERBB2 (112398419): receptor tyrosine-protein kinase erbB-2 [K05083; EC 2.7.10.1]
  IGF1R (112390977): insulin-like growth factor 1 receptor isoform X1 [K05087; EC 2.7.10.1]
  KIT (112400776): mast/stem cell growth factor receptor Kit isoform X1 [K05091; EC 2.7.10.1]
  FLT4 (112413371): vascular endothelial growth factor receptor 3 isoform X1 [K05097; EC 2.7.10.1]
  IGF1 (112391070): insulin-like growth factor I isoform X1 [K05459]
  TNFSF11 (112406633): tumor necrosis factor ligand superfamily member 11 [K05473]
  DLL4 (112391201): delta [K06051]
  DLL1 (112399644): delta [K06051]
  DLL3 (112415555): delta [K06051]
  JAG1 (112393295): protein jagged-1 [K06052]
  HES1 (112404266): transcription factor HES-1 [K06054]
  HES5 (112409907): transcription factor HES-5 [K06055]
  SHC1 (112401764): SHC-transforming protein 1 isoform X1 [K06279]
  RB1 (112406557): retinoblastoma-associated protein [K06618]
  E2F3 (112396632): transcription factor E2F3 [K06620]
  CDKN1A (112414074): cyclin-dependent kinase inhibitor 1 [K06625]
  MTOR (112402675): serine/threonine-protein kinase mTOR isoform X1 [K07203; EC 2.7.11.1]
  KRAS (112391643): GTPase KRas isoform X1 [K07827]
  NRAS (112413065): GTPase NRas [K07828]
  ESR1 (112401557): estrogen receptor [K08550]
  ESR2 (112403381): estrogen receptor beta isoform X1 [K08551]
  PGR (112409955): progesterone receptor [K08556]
  BRCA2 (112406530): breast cancer 2 susceptibility protein [K08775]
  ARAF (112402589): serine/threonine-protein kinase A-Raf isoform X1 [K08845; EC 2.7.11.1]
  CSNK1A1 (112395213): casein kinase I isoform X1 [K08957; EC 2.7.11.1]
  HEY1 (112390525): hairy/enhancer-of-split related with YRPW motif protein 1 [K09091]
  HEYL (112395543): hairy/enhancer-of-split related with YRPW motif-like protein isoform X1 [K09091]
  HEY2 (112409161): hairy/enhancer-of-split related with YRPW motif protein 2 [K09091]
  NCOA1 (112412778): nuclear receptor coactivator 1 [K09101; EC 2.3.1.48]
  E2F2 (112414298): transcription factor E2F2 isoform X1 [K09389]
  DDB2 (112402084): DNA damage-binding protein 2 isoform X1 [K10140]
  BRCA1 (112397998): breast cancer type 1 susceptibility protein isoform X1 [K10605; EC 2.3.2.27]
  NCOA3 (112400821): nuclear receptor coactivator 3 [K11256; EC 2.3.1.48]
  BAK1 (112414038): bcl-2 homologous antagonist/killer isoform X1 [K14021]
  SHC2 (112396342): SHC-transforming protein 2 [K17447]
  SHC3 (112390850): SHC-transforming protein 3 [K17448]
  SHC4 (112402165): SHC-transforming protein 4 isoform X1 [K17449]
  E2F1 (112398484): transcription factor E2F1 [K17454]
  FGF1 (112404439): fibroblast growth factor 1 isoform X1 [K18496]
  FGF2 (112399728): LOW QUALITY PROTEIN: fibroblast growth factor 2 [K18497]
  NOTCH2 (112412983): Notch 2 [K20994]
  NOTCH3 (112414699): Notch 3 [K20995]
  NOTCH4 (112395433): Notch 4 [K20996]
  JAG2 (112409221): jagged-2 [K21635]
  FGF23 (112391690): fibroblast growth factor 23 [K22428]
  FGF21 (112415337): fibroblast growth factor 21 [K22429]
  FGF19 (112402399): fibroblast growth factor 19 [K22603]
